(R,R)-butane-2,3-diol biosynthesis in Novacetimonas cocois

Class: Polyol metabolism. Proteins placed by automatic annotation (unreviewed entries).

Sub-pathway: (R,R)-butane-2,3-diol from pyruvate
Step 2 of 3: acetolactate decarboxylase (EC 4.1.1.5). Genes: budA (NJLHNGOC_04540, A0A365Z158)
  (2S)-2-acetolactate + H(+) = (R)-acetoin + CO2 [RHEA:21580]
